One subsystem of Gut microbiome atlas model msp_0088, a genome-scale metabolic model of Butyricimonas sp. Marseille-P3923 (metagenomic species pangenome msp_0088): 9 reactions.
The model file names no subsystems; reactions are grouped by the subsystem or pathway that their identifiers have in BiGG, VMH, KEGG or MetaCyc, so a group may be only a fragment of its pathway.

- ATP + Ala-Ala + UDP-N-acetylmuramoyl-L-alanyl-D-glutamyl-L-lysine → ADP + Phosphate + H+ + UDP-N-acetylmuramoyl-L-alanyl-D-glutamyl-L-lysyl-D-alanyl-D-alanine in the cytosol. UDP-N-acetylmuramoyl-L-alanyl-D-glutamyl-L-lysine:alanyl-D-alanine (EC 6.3.2.10), no gene assigned.
- ATP + Ala-Ala + UDP-N-acetylmuramoyl-L-alanyl-gamma-D-glutamyl-L-lysine → ADP + Phosphate + H+ + UDPMurAc(oyl-L-Ala-D-gamma-Glu-L-Lys-D-Ala-D-Ala) in the cytosol. UDP-N-acetylmuramoyl-L-alanyl-D-glutamyl-L-lysine:alanyl-D-alanine (EC 6.3.2.10), no gene assigned.
- Undecaprenylphosphate + UDPMurAc(oyl-L-Ala-D-gamma-Glu-L-Lys-D-Ala-D-Ala) ⇌ UMP + MurAc(oyl-L-Ala-D-gamma-Glu-L-Lys-D-Ala-D-Ala)-diphospho- undecaprenol in the cytosol. UDPMurAc(oyl-L-Ala-D-gamma-Glu-L-Lys-D-Ala-D-Ala):undecaprenyl- (EC 2.7.8.13), no gene assigned.
- Undecaprenylphosphate + UDP-N-acetylmuramoyl-L-alanyl-D-glutamyl-6-carboxy-L-lysyl-D-alanyl- D-alanine ⇌ UMP + Undecaprenyl-diphospho-N-acetylmuramoyl-L-alanyl-D-glutamyl-meso-2-6-diaminopimeloyl-D-alanyl-D-alanine in the cytosol. UDPMurAc(oyl-L-Ala-D-gamma-Glu-L-Lys-D-Ala-D-Ala):undecaprenyl- (EC 2.7.8.13), no gene assigned.
- UDP-N-acetylglucosamine + Undecaprenyl-diphospho-N-acetylmuramoyl-L-alanyl-D-glutamyl-meso-2-6-diaminopimeloyl-D-alanyl-D-alanine ⇌ UDP + Undecaprenyl-diphospho-N-acetylmuramoyl--N-acetylglucosamine-L-ala-D-glu-meso-2-6-diaminopimeloyl-D-ala-D-ala in the cytosol. UDP-N-acetylglucosamine-N-acetylmuramyl-(pentapeptide)pyrophosphoryl-undecaprenol N-acetylglucosamine transferase (EC 2.4.1.227), no gene assigned.
- UDP-N-acetylglucosamine + MurAc(oyl-L-Ala-D-gamma-Glu-L-Lys-D-Ala-D-Ala)-diphospho- undecaprenol ⇌ UDP + Undecaprenyl-diphospho-N-acetylmuramoyl-(N-acetylglucosamine)-L-alanyl-gamma-D-glutamyl-L-lysyl-D-alanyl-D-alanine in the cytosol. UDP-N-acetylglucosamine-N-acetylmuramyl-(pentapeptide)pyrophosphoryl-undecaprenol N-acetylglucosamine transferase (EC 2.4.1.227), no gene assigned.
- ATP + NH3 + Undecaprenyl-diphospho-N-acetylmuramoyl-(N-acetylglucosamine)-L-alanyl-gamma-D-glutamyl-L-lysyl-D-alanyl-D-alanine → ADP + Phosphate + H+ + Undecaprenyl-diphospho-N-acetylmuramoyl-(N-acetylglucosamine)-L-alanyl-D-isoglutaminyl-L-lysyl-D-alanyl-D-alanine in the cytosol. Undecaprenyl-diphospho-N-acetylmuramoyl-(N-acetylglucosamine)- (EC 6.3.1.2), no gene assigned.
- Undecaprenyl-diphospho-N-acetylmuramoyl-(N-acetylglucosamine)-L-alanyl-gamma-D-glutamyl-L-lysyl-D-alanyl-D-alanine + L-Alanyl-tRNA ⇌ tRNA(Ala) + Undecaprenyl-diphospho-N-acetylmuramoyl-(N-acetylglucosamine)-L-alanyl-gamma-D-glutamyl-L-lysyl-(L-alanyl)-D-alanyl-D-alanine in the cytosol. L-alanyl-tRNA:undecaprenyl-diphospho-N-acetylmuramoyl-(N-acetylglucosamine)-L-alanyl-gamma-D-glutamyl-L-lysyl-D-alanyl-D-alanine N6-alanyltransferase (EC 2.3.2.10), no gene assigned.
- H2O + Bactoprenyl diphosphate → Phosphate + H+ + Undecaprenylphosphate in the cytosol. Undecaprenyl-diphosphate phosphohydrolase (EC 3.6.1.27), no gene assigned.

Subsystem: Peptidoglycan biosynthesis